Phospholipid metabolism in Paramagnetospirillum kuznetsovii

Class: Lipid metabolism. Proteins placed by automatic annotation (unreviewed entries).

Member: acyl phosphate:glycerol-3-phosphate acyltransferase (EC 2.3.1.275). Genes: plsY (CU669_04185, A0A364P1W5)
  an acyl phosphate + sn-glycerol 3-phosphate = a 1-acyl-sn-glycero-3-phosphate + phosphate [RHEA:34075]
Member: phosphate acyltransferase (EC 2.3.1.274). Genes: plsX (CU669_07460, A0A364NZU9)
  a fatty acyl-[ACP] + phosphate = an acyl phosphate + holo-[ACP] [RHEA:42292]
